UDP-alpha-D-xylose biosynthesis in Manganibacter manganicus

Class: Nucleotide-sugar biosynthesis. Proteins placed by automatic annotation (unreviewed entries).

Other members. Genes: BFN67_18770 (A0A1V8RQC3)
